Pathway: Exopolysaccharide biosynthesis - Erythrobacter neustonensis
KEGG pathway pns00543
Organism: Erythrobacter neustonensis (Prokaryotes > Bacteria > Alphaproteobacteria > Erythrobacter)
Projected from a reference pathway through KEGG orthologs, so not all of it need apply to this organism.
Class: Metabolism > Glycan biosynthesis and metabolism

Genes:
  A9D12_02840: hypothetical protein [K16710]
  A9D12_04995: sugar transferase [K20997]
  A9D12_07520: glycosyl transferase family 2 [K11936; EC 2.4.1.-]
  A9D12_00550: serine acetyltransferase [K00640; EC 2.3.1.30]
  A9D12_02770: glucuronosyltransferase [K25903]
  A9D12_02775: glucuronosyltransferase [K25904]
